Organism: Microchloropsis gaditana. Proteins placed by automatic annotation (unreviewed entries).

Sub-pathway: NAD(+) from deamido-NAD(+) (L-Gln route)
Step 1 of 1: NAD(+) synthase (glutamine-hydrolyzing) (EC 6.3.5.1). Genes: NADSYN (Naga_100061g20, W7T1K7)
  deamido-NAD(+) + L-glutamine + ATP + H2O = L-glutamate + AMP + diphosphate + NAD(+) + H(+) [RHEA:24384]

Sub-pathway: iminoaspartate from L-aspartate (oxidase route)
Step 1 of 1: L-aspartate oxidase (EC 1.4.3.16). Genes: NADB (Naga_100001g42, W7TKX9)
  L-aspartate + O2 = iminosuccinate + H2O2 [RHEA:25876]

Sub-pathway: nicotinate D-ribonucleotide from nicotinate
Step 1 of 1: nicotinate phosphoribosyltransferase (EC 6.3.4.21). Genes: Naga_100003g176 (W7U3G2)
  5-phospho-alpha-D-ribose 1-diphosphate + nicotinate + ATP + H2O = nicotinate beta-D-ribonucleotide + ADP + phosphate + diphosphate [RHEA:36163]

Sub-pathway: quinolinate from L-kynurenine
Step 2 of 3: kynureninase (EC 3.7.1.3). Genes: KYNU (Naga_100017g57, W7U210)
  3-hydroxy-L-kynurenine + H2O = 3-hydroxyanthranilate + L-alanine + H(+) [RHEA:25143]
  L-kynurenine + H2O = anthranilate + L-alanine + H(+) [RHEA:16813]

Sub-pathway: nicotinate D-ribonucleotide from quinolinate
Step 1 of 1: nicotinate-nucleotide diphosphorylase (carboxylating) (EC 2.4.2.19). Genes: Naga_100313g7 (W7TDL5)
  nicotinate beta-D-ribonucleotide + CO2 + diphosphate = quinolinate + 5-phospho-alpha-D-ribose 1-diphosphate + 2 H(+) [RHEA:12733]

Not placed at a step:
Other members. Genes: Naga_100032g31 (W7TES1)

Pathway: NAD(+) biosynthesis (cofactor biosynthesis) in Microchloropsis gaditana.
